Organism: Solanum tuberosum
Source: MapMan bin assignment (Mercator4 v7, UniTato)

Genes assigned to this bin (3):
- Soltu.DM.03G020740
- Soltu.DM.08G003730
- Soltu.DM.08G022190

MapMan bin: Chromatin organisation > post-translational histone modification > histone methylation > JmjC-domain histone demethylase activities > histone demethylase *(PKDM8)
Identifier: 11.3.1.4.6
Parent bin: Chromatin organisation > post-translational histone modification > histone methylation > JmjC-domain histone demethylase activities
